A KEGG organism pathway
Organism: Halopseudomonas pelagia (Prokaryotes > Bacteria > other Gammaproteobacteria > Halopseudomonas)
Derived from the reference map by orthology, which does not show that the pathway is active here.

Interactions and regulation (reference wiring, genes placed by orthology)
* Key: -> activation, -| inhibition, => induced expression, =| repressed expression, --- binding, -+- dissociation, ..> indirect effect, -/- lost interaction, ... state change.
* EAO82_06785 [MMAB] -> Cob(II)alamin (binding/association)

Genes
* EAO82_06785: cob(I)yrinic acid a,c-diamide adenosyltransferase [K00798; EC 2.5.1.17]
* EAO82_14220: methionine synthase [K00548; EC 2.1.1.13]

This pathway is Cobalamin transport and metabolism - Halopseudomonas pelagia.
KEGG pathway hpeg04980
Class: Organismal Systems > Digestive system
